Streptomycin biosynthesis in Marinobacter sp. BSs20148
Subsystem of Path2Models BMID000000142229, a genome-scale metabolic model of Marinobacter sp. BSs20148. It holds 6 reactions and 8 genes.
The model assigns no subsystems; reactions are grouped by the KEGG pathway of their KEGG reaction, so a group may be only a fragment of its pathway. Arrows are two-way because the pipeline did not curate directions.

- H2O + 1D-myo-inositol 3-phosphate(2-) <=> myo-inositol + phosphate in the intracellular. 1D-myo-Inositol 3-phosphate phosphohydrolase (EC 3.1.3.25), encoded by MRBBS_1668 or MRBBS_3523.
- H(+) + dTDP-4-dehydro-6-deoxy-L-mannose(2-) + NADPH <=> NADP(+) + dTDP-6-deoxy-beta-L-mannose in the intracellular. dTDP-6-deoxy-L-talose:NADP+ 4-oxidoreductase (EC 1.1.1.133, 1.1.1.134), encoded by MRBBS_0829 or MRBBS_2515.
- dTDP-4-dehydro-6-deoxy-L-mannose(2-) <=> dTDP-4-dehydro-6-deoxy-alpha-D-glucose in the intracellular. dTDP-4-dehydro-6-deoxy-D-glucose 3,5-epimerase (EC 5.1.3.13), encoded by MRBBS_2513.
- H2O + dTDP-4-dehydro-6-deoxy-alpha-D-glucose <=> dTDP-alpha-D-glucose in the intracellular. dTDPglucose 4,6-hydro-lyase (EC 4.2.1.46), encoded by MRBBS_2516.
- H(+) + diphosphate(3-) + dTDP-alpha-D-glucose <=> H(+) + dTTP(3-) + alpha-D-glucose 1-phosphate(2-) in the intracellular. dTTP:alpha-D-glucose-1-phosphate thymidylyltransferase (EC 2.7.7.24, 2.7.7.33), encoded by MRBBS_2514.
- beta-D-glucose 6-phosphate(2-) <=> alpha-D-glucose 1-phosphate(2-) in the intracellular. alpha-D-Glucose 1-phosphate 1,6-phosphomutase (EC 5.4.2.2, 5.4.2.5), encoded by MRBBS_3555.